MapMan bin: Protein homeostasis > ubiquitin-proteasome system > ubiquitin-fold protein deconjugation > ubiquitin deconjugation > UBP deubiquitinase activities > deubiquitinase (UBP26)
Species: Miscanthus sinensis
Database: MapMan bin assignment (PLAZA 5.0)
Identifier: 19.2.3.1.1.11
Parent bin: Protein homeostasis > ubiquitin-proteasome system > ubiquitin-fold protein deconjugation > ubiquitin deconjugation > UBP deubiquitinase activities

Genes assigned to this bin (2):
- Misin15G110500
- Misin14G089800
